Organism: Leptocoma aspasia. Proteins placed by automatic annotation (unreviewed entries).

Sub-pathway: CDP-diacylglycerol from sn-glycerol 3-phosphate
Step 3 of 3: phosphatidate cytidylyltransferase (EC 2.7.7.41). Genes: Cds2 (LEPASP_R13171, A0A7L0VGZ0)
  a 1,2-diacyl-sn-glycero-3-phosphate + CTP + H(+) = a CDP-1,2-diacyl-sn-glycerol + diphosphate [RHEA:16229]
  1-hexadecanoyl-2-(5Z,8Z,11Z,14Z-eicosatetraenoyl)-sn-glycero-3-phosphate + CTP + H(+) = 1-hexadecanoyl-2-(5Z,8Z,11Z,14Z-eicosatetraenoyl)-sn-glycero-3-cytidine-5'-diphosphate + diphosphate [RHEA:45652]
  1-octadecanoyl-2-(4Z,7Z,10Z,13Z,16Z,19Z-docosahexaenoyl)-sn-glycero-3-phosphate + CTP + H(+) = 1-octadecanoyl-2-(4Z,7Z,10Z,13Z,16Z,19Z-docosahexaenoyl)-sn-glycero-3-cytidine-5'-diphosphate + diphosphate [RHEA:45668]
  1-octadecanoyl-2-(9Z-octadecenoyl)-sn-glycero-3-phosphate + CTP + H(+) = 1-octadecanoyl-2-(9Z-octadecenoyl)-sn-glycero-3-cytidine-5'-diphosphate + diphosphate [RHEA:45664]
  1,2-di-(9Z-octadecenoyl)-sn-glycero-3-phosphate + CTP + H(+) = 1,2-di-(9Z-octadecenoyl)-sn-glycero-3-cytidine-5'-diphosphate + diphosphate [RHEA:45676]
  1,2-di-(9Z,12Z-octadecadienoyl)-sn-glycero-3-phosphate + CTP + H(+) = 1,2-di-(9Z,12Z-octadecadienoyl)-sn-glycero-3-cytidine-5'-diphosphate + diphosphate [RHEA:45672]
  1,2-di-(5Z,8Z,11Z,14Z)-eicosatetraenoyl-sn-glycero-3-phosphate + CTP + H(+) = 1,2-di-(5Z,8Z,11Z,14Z-eicosatetraenoyl)-sn-glycero-3-cytidine-5'-diphosphate + diphosphate [RHEA:45656]
  1-octadecanoyl-2-(9Z,12Z-octadecadienoyl)-sn-glycero-3-phosphate + CTP + H(+) = 1-octadecanoyl-2-(9Z,12Z-octadecadienoyl)-sn-glycero-3-cytidine-5'-diphosphate + diphosphate [RHEA:45660]
  1-octadecanoyl-2-(5Z,8Z,11Z,14Z-eicosatetraenoyl)-sn-glycero-3-phosphate + CTP + H(+) = 1-octadecanoyl-2-(5Z,8Z,11Z,14Z-eicosatetraenoyl)-sn-glycero-3-cytidine-5'-diphosphate + diphosphate [RHEA:45648]
Step 3 of 3: phosphatidate cytidylyltransferase (EC 2.7.7.41). Genes: Cds1 (LEPASP_R08624, A0A7L0VA35)
  a 1,2-diacyl-sn-glycero-3-phosphate + CTP + H(+) = a CDP-1,2-diacyl-sn-glycerol + diphosphate [RHEA:16229]
  1-octadecanoyl-2-(4Z,7Z,10Z,13Z,16Z,19Z-docosahexaenoyl)-sn-glycero-3-phosphate + CTP + H(+) = 1-octadecanoyl-2-(4Z,7Z,10Z,13Z,16Z,19Z-docosahexaenoyl)-sn-glycero-3-cytidine-5'-diphosphate + diphosphate [RHEA:45668]
  1,2-di-(5Z,8Z,11Z,14Z)-eicosatetraenoyl-sn-glycero-3-phosphate + CTP + H(+) = 1,2-di-(5Z,8Z,11Z,14Z-eicosatetraenoyl)-sn-glycero-3-cytidine-5'-diphosphate + diphosphate [RHEA:45656]
  1,2-di-(9Z-octadecenoyl)-sn-glycero-3-phosphate + CTP + H(+) = 1,2-di-(9Z-octadecenoyl)-sn-glycero-3-cytidine-5'-diphosphate + diphosphate [RHEA:45676]
  1-hexadecanoyl-2-(5Z,8Z,11Z,14Z-eicosatetraenoyl)-sn-glycero-3-phosphate + CTP + H(+) = 1-hexadecanoyl-2-(5Z,8Z,11Z,14Z-eicosatetraenoyl)-sn-glycero-3-cytidine-5'-diphosphate + diphosphate [RHEA:45652]
  1-octadecanoyl-2-(9Z-octadecenoyl)-sn-glycero-3-phosphate + CTP + H(+) = 1-octadecanoyl-2-(9Z-octadecenoyl)-sn-glycero-3-cytidine-5'-diphosphate + diphosphate [RHEA:45664]
  1-octadecanoyl-2-(9Z,12Z-octadecadienoyl)-sn-glycero-3-phosphate + CTP + H(+) = 1-octadecanoyl-2-(9Z,12Z-octadecadienoyl)-sn-glycero-3-cytidine-5'-diphosphate + diphosphate [RHEA:45660]
  1,2-di-(9Z,12Z-octadecadienoyl)-sn-glycero-3-phosphate + CTP + H(+) = 1,2-di-(9Z,12Z-octadecadienoyl)-sn-glycero-3-cytidine-5'-diphosphate + diphosphate [RHEA:45672]
  1-octadecanoyl-2-(5Z,8Z,11Z,14Z-eicosatetraenoyl)-sn-glycero-3-phosphate + CTP + H(+) = 1-octadecanoyl-2-(5Z,8Z,11Z,14Z-eicosatetraenoyl)-sn-glycero-3-cytidine-5'-diphosphate + diphosphate [RHEA:45648]

Not placed at a step:
Other members. Genes: Tamm41 (LEPASP_R06679, A0A7L0UTB2)

Pathway: CDP-diacylglycerol biosynthesis (phospholipid metabolism) in Leptocoma aspasia.
